Tetrahydrofolate biosynthesis in Saccharomonospora xinjiangensis XJ-54

Class: Cofactor biosynthesis. Proteins placed by automatic annotation (unreviewed entries).

Sub-pathway: 2-amino-4-hydroxy-6-hydroxymethyl-7,8-dihydropteridine diphosphate from 7,8-dihydroneopterin triphosphate
Step 3 of 4: dihydroneopterin aldolase (EC 4.1.2.25). Genes: SacxiDRAFT_2528 (I0V3P7)
  7,8-dihydroneopterin = 6-hydroxymethyl-7,8-dihydropterin + glycolaldehyde [RHEA:10540]
Step 4 of 4: 2-amino-4-hydroxy-6-hydroxymethyldihydropteridine diphosphokinase (EC 2.7.6.3). Genes: SacxiDRAFT_2529 (I0V3P8)
  6-hydroxymethyl-7,8-dihydropterin + ATP = (7,8-dihydropterin-6-yl)methyl diphosphate + AMP + H(+) [RHEA:11412]

Sub-pathway: 7,8-dihydrofolate from 2-amino-4-hydroxy-6-hydroxymethyl-7,8-dihydropteridine diphosphate and 4-aminobenzoate
Step 1 of 2: dihydropteroate synthase (EC 2.5.1.15). Genes: SacxiDRAFT_2527 (I0V3P6)
  (7,8-dihydropterin-6-yl)methyl diphosphate + 4-aminobenzoate = 7,8-dihydropteroate + diphosphate [RHEA:19949]

Not placed at a step:
Other members. Genes: SacxiDRAFT_0806 (I0UYW8)
